Protoporphyrin-IX biosynthesis in Achromobacter agilis

Class: Porphyrin-containing compound metabolism. Proteins placed by automatic annotation (unreviewed entries).

Sub-pathway: 5-aminolevulinate from L-glutamyl-tRNA(Glu)
Step 1 of 2: glutamyl-tRNA reductase (EC 1.2.1.70). Genes: hemA (AGI3411_05596, A0A446CX95)
  (S)-4-amino-5-oxopentanoate + tRNA(Glu) + NADP(+) = L-glutamyl-tRNA(Glu) + NADPH + H(+) [RHEA:12344]
Step 2 of 2: glutamate-1-semialdehyde 2,1-aminomutase (EC 5.4.3.8). Genes: hemL (AGI3411_04550, A0A446CQU1)
  (S)-4-amino-5-oxopentanoate = 5-aminolevulinate [RHEA:14265]

Sub-pathway: coproporphyrinogen-III from 5-aminolevulinate
Step 1 of 4: porphobilinogen synthase (EC 4.2.1.24). Genes: hemB (AGI3411_00369, A0A446C2U7)
  2 5-aminolevulinate = porphobilinogen + 2 H2O + H(+) [RHEA:24064]
Step 2 of 4: hydroxymethylbilane synthase (EC 2.5.1.61). Genes: hemC (AGI3411_03487, A0A446CJW4)
  4 porphobilinogen + H2O = hydroxymethylbilane + 4 NH4(+) [RHEA:13185]
Step 3 of 4: uroporphyrinogen-III synthase (EC 4.2.1.75). Genes: hemD (AGI3411_03488, A0A446CJW2)
  hydroxymethylbilane = uroporphyrinogen III + H2O [RHEA:18965]
Step 4 of 4: uroporphyrinogen decarboxylase (EC 4.1.1.37). Genes: hemE (AGI3411_04669, A0A446CRM6)
  uroporphyrinogen III + 4 H(+) = coproporphyrinogen III + 4 CO2 [RHEA:19865]

Sub-pathway: protoporphyrinogen-IX from coproporphyrinogen-III (AdoMet route)
Step 1 of 1: coproporphyrinogen dehydrogenase (EC 1.3.98.3). Genes: hemN_2 (AGI3411_05611, A0A446CXG4)
  coproporphyrinogen III + 2 S-adenosyl-L-methionine = protoporphyrinogen IX + 2 5'-deoxyadenosine + 2 L-methionine + 2 CO2 [RHEA:15425]

Sub-pathway: protoporphyrinogen-IX from coproporphyrinogen-III (O2 route)
Step 1 of 1: coproporphyrinogen oxidase (EC 1.3.3.3). Genes: hemF (AGI3411_03629, A0A446CKN1)
  coproporphyrinogen III + O2 + 2 H(+) = protoporphyrinogen IX + 2 CO2 + 2 H2O [RHEA:18257]

Sub-pathway: protoporphyrin-IX from protoporphyrinogen-IX
Step 1 of 1. Genes: AGI3411_05688 (A0A446CXV5), AGI3411_05785 (A0A446CYG0)
  protoporphyrinogen IX + 3 A = protoporphyrin IX + 3 AH2 [RHEA:62000]
